Organism: Calamus simplicifolius
Source: MapMan bin assignment (PLAZA 5.0)

Genes assigned to this bin (14):
CALSI_Maker00047319, CALSI_Maker00033481, CALSI_Maker00020463, CALSI_Maker00014035, CALSI_Maker00011840, CALSI_Maker00033523, CALSI_Maker00035889, CALSI_Maker00045896, CALSI_Maker00007521, CALSI_Maker00014014, CALSI_Maker00038297, CALSI_Maker00038298, CALSI_Maker00014841, CALSI_Maker00021373

MapMan bin: Solute transport > carrier-mediated transport > CDF superfamily > CaCA family > cation:calcium cation exchanger (CCX)
Identifier: 24.2.9.1.2
Parent bin: Solute transport > carrier-mediated transport > CDF superfamily > CaCA family
